AGORA2 Lactococcus lactis subsp lactis Il1403: Respiration
Organism: Lactococcus lactis subsp lactis Il1403
12 reactions and 19 genes.
Reactions are grouped by the subsystem they have in other AGORA2 strains.

1. ATP synthase (four protons for one ATP), EC 3.6.3.14
   ADP [cytoplasm] + 4 proton [extracellular] + hydrogenphosphate [cytoplasm] -> ATP [cytoplasm] + Water [cytoplasm] + 3 proton [cytoplasm]
   Genes: 272623.1.peg.1807 and 272623.1.peg.1808 and 272623.1.peg.1809 and 272623.1.peg.1810 and 272623.1.peg.1811 and 272623.1.peg.1812 and 272623.1.peg.1813 and 272623.1.peg.1814

2. cytochrome oxidase bd (ubiquinol-8: 2 protons), EC 1.10.3.14
   2 proton [cytoplasm] + 0.5 O2 [cytoplasm] + Ubiquinol-8 [cytoplasm] -> Water [cytoplasm] + 2 proton [extracellular] + Ubiquinone-8 [cytoplasm]
   Genes: 272623.7.755.peg or 272623.7.756.peg

3. Fe2 NAD oxidoreductase
   2 Fe2+ + proton + Nicotinamide adenine dinucleotide <-> 2 Fe3+ + Nicotinamide adenine dinucleotide - reduced  (cytoplasm)
   Genes: g.613.peg.1367

4. flavin reductase (NAD), EC 1.5.1.36, 1.5.1.41
   proton + Nicotinamide adenine dinucleotide - reduced + Riboflavin -> Nicotinamide adenine dinucleotide + Reduced riboflavin  (cytoplasm)
   Genes: g.613.peg.2402

5. hydrogenase (ubiquinone-8: 2 protons), EC 1.12.99.6
   Hydrogen [cytoplasm] + 2 proton [cytoplasm] + Ubiquinone-8 [cytoplasm] -> 2 proton [extracellular] + Ubiquinol-8 [cytoplasm]
   Genes: unknown genes and g.613.peg.2221 and unknown genes

6. NADH dehydrogenase (ubiquinone-8 ), EC 1.6.5.3
   proton + Nicotinamide adenine dinucleotide - reduced + Ubiquinone-8 -> Nicotinamide adenine dinucleotide + Ubiquinol-8  (cytoplasm)
   Genes: g.613.peg.2297 or g.613.peg.751 or g.613.peg.2156 or g.613.peg.567

7. NADH dehydrogenase (ubiquinone-8 & 3.5 protons), EC 1.6.5.3
   4.5 proton [cytoplasm] + Nicotinamide adenine dinucleotide - reduced [cytoplasm] + Ubiquinone-8 [cytoplasm] -> 3.5 proton [extracellular] + Nicotinamide adenine dinucleotide [cytoplasm] + Ubiquinol-8 [cytoplasm]
   Genes: g.613.peg.1740 or g.613.peg.1039

8. NADH dehydrogenase (demethylmenaquinone-8 & 2.8 protons), EC 1.6.5.3
   2-Demethylmenaquinone 8 [cytoplasm] + 3.8 proton [cytoplasm] + Nicotinamide adenine dinucleotide - reduced [cytoplasm] -> 2-Demethylmenaquinol 8 [cytoplasm] + 2.8 proton [extracellular] + Nicotinamide adenine dinucleotide [cytoplasm]
   Genes: g.613.peg.1039 or g.613.peg.1740

9. NADH dehydrogenase (demethylmenaquinone-8 & 0 protons), EC 1.6.5.3
   2-Demethylmenaquinone 8 + proton + Nicotinamide adenine dinucleotide - reduced -> 2-Demethylmenaquinol 8 + Nicotinamide adenine dinucleotide  (cytoplasm)
   Genes: g.613.peg.2297 or g.613.peg.751 or g.613.peg.567 or g.613.peg.2156

10. cytochrome oxidase bd (menaquinol-8: 2 protons), EC 1.10.3.12
   2 proton [cytoplasm] + Menaquinol 8 [cytoplasm] + 0.5 O2 [cytoplasm] -> Water [cytoplasm] + 2 proton [extracellular] + Menaquinone 8 [cytoplasm]
   Genes: 272623.7.755.peg or 272623.7.756.peg

11. NADH dehydrogenase (menaquinone-8 & 0 protons), EC 1.6.5.3
   proton + Menaquinone 8 + Nicotinamide adenine dinucleotide - reduced -> Menaquinol 8 + Nicotinamide adenine dinucleotide  (cytoplasm)
   Genes: g.613.peg.567 or g.613.peg.2156 or g.613.peg.2297 or g.613.peg.751

12. NADH dehydrogenase (menaquinone-8 & 2 protons), EC 1.6.5.3
   3 proton [cytoplasm] + Menaquinone 8 [cytoplasm] + Nicotinamide adenine dinucleotide - reduced [cytoplasm] -> 2 proton [extracellular] + Menaquinol 8 [cytoplasm] + Nicotinamide adenine dinucleotide [cytoplasm]
   Genes: g.613.peg.1039 or g.613.peg.1740

Genes: 272623.1.peg.1807, 272623.1.peg.1808, 272623.1.peg.1809, 272623.1.peg.1810, 272623.1.peg.1811, 272623.1.peg.1812, 272623.1.peg.1813, 272623.1.peg.1814, 272623.7.755.peg, 272623.7.756.peg, g.613.peg.1367, g.613.peg.2402, g.613.peg.2221, g.613.peg.567, g.613.peg.2156, g.613.peg.2297, g.613.peg.751, g.613.peg.1740, g.613.peg.1039